Organism: Mus musculus (translated from human by orthology)

Regulation collected from pathway and interaction resources:
1. Amh activates [this gene product] [CellTalkDB, DLRP, Fantom5, Guide2Pharma, HINT, HPMR, HPRD, KEGG, Ramilowski2015, SIGNOR, STRING, SignaLink3, UniProt, Wang, connectomeDB2020, iTALK; PMID 7997230, 34155118, 8889695, 889, 8119126, 16446785, 18988627, 23331499]
2. Bmp6 (Bone morphogenetic protein 6) activates [this gene product] [SignaLink3, Wang; PMID 16446785, 23331499]
3. Bmpr1b (Bone morphogenetic protein receptor type-1B) acts on [this gene product] [HPRD, PhosphoPoint; PMID 11420127]
4. Tgfbr1 (TGF-beta receptor type-1) acts on [this gene product] [HPRD, PhosphoPoint; PMID 11420127]
5. Signalling regulators without a cited paper, each activates [this gene product]: Bmp2, Bmp4, Bmp5, Bmp7, Bmp8a, Gdf5, Gdf6 [Wang]; Gdf7 [KEGG, Wang]; Mif [KEGG]
6. Nr5a1 (Steroidogenic factor 1) induces transcription of [this gene product] [ARACNe-GTEx, ExTRI, GEREDB, TFactS, DoRothEA confidence A; PMID 12724325, 14656482]
7. Apc represses transcription of [this gene product] [TRRUST; PMID 12724325]
8. Ctnnb1 (Catenin beta-1) induces transcription of [this gene product] [TFactS; PMID 12724325]
9. E2f4 (Transcription factor E2F4) regulates transcription of [this gene product] [HTRIdb; PMID 17531812]
10. Binding partners, no direction known: Cdc37 [HINT, IntAct; PMID 33961781, 25036637]; Hsp90aa1 [HINT, Lit-BM-17; PMID 33961781, 22939624, 25036637]; Hsp90ab1 [HINT, IntAct, Lit-BM-17; PMID 33961781, 22939624]

Target: Amhr2
Identifier: Q8K592
Protein name: Anti-Muellerian hormone type-2 receptor